Membrane bioenergetics in Actinotignum urinale DSM 15805
Subsystem of EMBL GEMs Actinotignum urinale DSM 15805, a genome-scale metabolic model of Actinotignum urinale DSM 15805. It holds 3 reactions and 2 genes.
The model file names no subsystems; reactions are grouped by the subsystem or pathway that their identifiers have in BiGG, VMH, KEGG or MetaCyc, so a group may be only a fragment of its pathway.

1. FMN reductase  NADPH dependent (FMNRy)
   FMN + H+ + Nicotinamide adenine dinucleotide phosphate - reduced -> Nicotinamide adenine dinucleotide phosphate + Flavin mononucleotide reduced  (cytosol)
   Genes: WP_026420797.1

2. Menaquinol oxidase  71 protons (CYTB_B2)
   2 H+ [cytosol] + 0.5 O2 [cytosol] + Menaquinol 7 [cytosol] -> H2O [cytosol] + 2 H+ [extracellular space] + Menaquinone 7 [cytosol]

3. NADH dehydrogenase  Menaquinone 7  no proton (NADH4)
   H+ + Nicotinamide adenine dinucleotide - reduced + Menaquinone 7 -> Nicotinamide adenine dinucleotide + Menaquinol 7  (cytosol)
   Genes: WP_022866240.1

Genes: WP_026420797.1, WP_022866240.1